A KEGG organism pathway
Organism: Candidatus Thiothrix sulfatifontis (Prokaryotes > Bacteria > other Gammaproteobacteria > Thiothrix)
The steps and any description are KEGG's general ones. This genome's genes are matched to them by orthology.
Only part of this genome's gene assignments is listed here.

[Reaction sequence 1 (genes listed for only part of it)]
(1) 5-Phospho-alpha-D-ribose 1-diphosphate <=> 1-(5-Phospho-D-ribosyl)-ATP. 1-(5-Phospho-D-ribosyl)-ATP + Diphosphate <=> ATP + 5-Phospho-alpha-D-ribose 1-diphosphate (R01071, EC 2.4.2.17). Catalysed by ATP phosphoribosyltransferase: hisG (L3K52_15650).
(2) 1-(5-Phospho-D-ribosyl)-ATP => Phosphoribosyl-AMP. Reaction R04035.
(3) Phosphoribosyl-AMP => 5-(5-Phospho-D-ribosylaminoformimino)-1-(5-phosphoribosyl)-imidazole-4-carboxamide. Phosphoribosyl-AMP + H2O <=> 5-(5-Phospho-D-ribosylaminoformimino)-1-(5-phosphoribosyl)-imidazole-4-carboxamide (R04037, EC 3.5.4.19). Catalysed by phosphoribosyl-AMP cyclohydrolase: hisI (L3K52_01630).
(4) 5-(5-Phospho-D-ribosylaminoformimino)-1-(5-phosphoribosyl)-imidazole-4-carboxamide <=> N-(5'-Phospho-D-1'-ribulosylformimino)-5-amino-1-(5''-phospho-D-ribosyl)-4-imidazolecarboxamide (R04640, EC 5.3.1.16). Catalysed by phosphoribosylformimino-5-aminoimidazole carboxamide ribotide isomerase: hisA (L3K52_04815).
(5) N-(5'-Phospho-D-1'-ribulosylformimino)-5-amino-1-(5''-phospho-D-ribosyl)-4-imidazolecarboxamide => D-erythro-1-(Imidazol-4-yl)glycerol 3-phosphate. N-(5'-Phospho-D-1'-ribulosylformimino)-5-amino-1-(5''-phospho-D-ribosyl)-4-imidazolecarboxamide + L-Glutamine <=> D-erythro-1-(Imidazol-4-yl)glycerol 3-phosphate + 1-(5'-Phosphoribosyl)-5-amino-4-imidazolecarboxamide + L-Glutamate (R04558, EC 4.3.2.10). Catalysed by imidazole glycerol-phosphate synthase subunit HisF: hisF (L3K52_04800); imidazole glycerol-phosphate synthase subunit HisH: hisH (L3K52_02695).
(6) D-erythro-1-(Imidazol-4-yl)glycerol 3-phosphate => 3-(Imidazol-4-yl)-2-oxopropyl phosphate. D-erythro-1-(Imidazol-4-yl)glycerol 3-phosphate <=> 3-(Imidazol-4-yl)-2-oxopropyl phosphate + H2O (R03457, EC 4.2.1.19). Catalysed by imidazoleglycerol-phosphate dehydratase: hisB (L3K52_02635), hisB (L3K52_02665).
(7) 3-(Imidazol-4-yl)-2-oxopropyl phosphate <=> L-Histidinol phosphate. L-Histidinol phosphate + 2-Oxoglutarate <=> 3-(Imidazol-4-yl)-2-oxopropyl phosphate + L-Glutamate (R03243, EC 2.6.1.9). Catalysed by histidinol-phosphate aminotransferase: hisC (L3K52_11380), hisC (L3K52_16520).
(8) L-Histidinol phosphate => L-Histidinol. Reaction R03013.
(9) L-Histidinol => L-Histidinal. L-Histidinol + NAD+ <=> L-Histidinal + NADH + H+ (R03012, EC 1.1.1.23). Catalysed by histidinol dehydrogenase: hisD (L3K52_15660).
(10) L-Histidinal => L-Histidine. L-Histidinal + H2O + NAD+ <=> L-Histidine + NADH + H+ (R01163, EC 1.1.1.23). Catalysed by histidinol dehydrogenase: hisD.

[Further reactions]
  L-Glutamate + L-Cysteine => gamma-L-Glutamyl-L-cysteine. ATP + L-Glutamate + L-Cysteine <=> ADP + Orthophosphate + gamma-L-Glutamyl-L-cysteine (R00894, EC 6.3.2.2). Catalysed by glutamate---cysteine ligase: gshA (L3K52_01400).
  L-Histidine => Hercynine. L-Histidine + 3 S-Adenosyl-L-methionine + H+ <=> Hercynine + 3 S-Adenosyl-L-homocysteine (R01169, EC 2.1.1.44). Catalysed by L-histidine Nalpha-methyltransferase: egtD (L3K52_01255).

Name of this pathway: Histidine metabolism - Candidatus Thiothrix sulfatifontis
KEGG pathway tsj00340
Class: Metabolism > Amino acid metabolism

[Modules complete in this genome]
  Histidine biosynthesis, PRPP => histidine (M00026)
